CDP-diacylglycerol biosynthesis in Photorhabdus thracensis

Class: Phospholipid metabolism. Proteins placed by automatic annotation (unreviewed entries).

Sub-pathway: CDP-diacylglycerol from sn-glycerol 3-phosphate
Step 1 of 3: glycerol-3-phosphate 1-O-acyltransferase (EC 2.3.1.15). Genes: plsB (VY86_05580, A0A0F7LLG4)
  sn-glycerol 3-phosphate + an acyl-CoA = a 1-acyl-sn-glycero-3-phosphate + CoA [RHEA:15325]
Step 2 of 3: 1-acylglycerol-3-phosphate O-acyltransferase (EC 2.3.1.51). Genes: VY86_13710 (A0A0F7LNU0)
  a 1-acyl-sn-glycero-3-phosphate + an acyl-CoA = a 1,2-diacyl-sn-glycero-3-phosphate + CoA [RHEA:19709]
Step 3 of 3: phosphatidate cytidylyltransferase (EC 2.7.7.41). Genes: VY86_04400 (A0A0F7LLM1)
  a 1,2-diacyl-sn-glycero-3-phosphate + CTP + H(+) = a CDP-1,2-diacyl-sn-glycerol + diphosphate [RHEA:16229]
